Organism: Actinidia chinensis
Source: MapMan bin assignment (PLAZA 5.0)

Genes assigned to this bin (6):
Actinidia02073, Actinidia05245, Actinidia06738, Actinidia12271, Actinidia27427, Actinidia31421

MapMan bin: Cytoskeleton organisation > microtubular network > Kinesin microtubule-based motor protein activities > motor protein (Kinesin-U)
Identifier: 20.1.3.13
Parent bin: Cytoskeleton organisation > microtubular network > Kinesin microtubule-based motor protein activities
